One subsystem of AGORA2 Mageeibacillus indolicus 0009 5, a genome-scale metabolic model of Mageeibacillus indolicus 0009 5, version 2.01: 109 reactions and 65 genes.
Reactions are grouped by the subsystem they have in other AGORA2 strains.

1. 4-Hydroxybenzoate transport via proton symport
   4-hydroxybenzoate [extracellular] + H+ [extracellular] <=> 4-hydroxybenzoate [cytoplasm] + H+ [cytoplasm]

2. Acetaldehyde Reversible Transport
   Acetaldehyde [extracellular] <=> Acetaldehyde [cytoplasm]

3. acetate transporter
   Acetate [extracellular] <=> Acetate [cytoplasm]

4. Adenosylcobalamin transport via ABC system
   Adenosylcobalamin [extracellular] + ATP [cytoplasm] + H2O [cytoplasm] => Adenosylcobalamin [cytoplasm] + ADP [cytoplasm] + H+ [cytoplasm] + phosphate [cytoplasm]
   Genes: HMPREF1632_RS03520

5. Transport of S-adenosyl-L-homocysteine, secretion
   S-Adenosyl-L-homocysteine [cytoplasm] => S-Adenosyl-L-homocysteine [extracellular]

6. L-alanyl-L-aspartate transport via ABC system
   L-alanyl-L-aspartate [extracellular] + ATP [cytoplasm] + H2O [cytoplasm] => ADP [cytoplasm] + L-alanyl-L-aspartate [cytoplasm] + H+ [cytoplasm] + phosphate [cytoplasm]
   Genes: HMPREF1632_RS03565 or HMPREF1632_RS00925 or HMPREF1632_RS03060 or HMPREF1632_RS06210 or HMPREF1632_RS03070 or HMPREF1632_RS07190 or HMPREF1632_RS03065 or HMPREF1632_RS07200 or HMPREF1632_RS06215 or HMPREF1632_RS03570 or HMPREF1632_RS06230 or HMPREF1632_RS00905 or HMPREF1632_RS03585 or HMPREF1632_RS00130 or HMPREF1632_RS07205 or HMPREF1632_RS05305 or HMPREF1632_RS03090 or HMPREF1632_RS03080

7. L-alanyl-L-glutamine transport via ABC system
   L-alanyl-L-glutamine [extracellular] + ATP [cytoplasm] + H2O [cytoplasm] => ADP [cytoplasm] + L-alanyl-L-glutamine [cytoplasm] + H+ [cytoplasm] + phosphate [cytoplasm]
   Genes: HMPREF1632_RS06210 or HMPREF1632_RS03060 or HMPREF1632_RS00925 or HMPREF1632_RS03565 or HMPREF1632_RS07190 or HMPREF1632_RS03070 or HMPREF1632_RS03570 or HMPREF1632_RS03065 or HMPREF1632_RS06215 or HMPREF1632_RS07200 or HMPREF1632_RS03585 or HMPREF1632_RS00905 or HMPREF1632_RS06230 or HMPREF1632_RS00130 or HMPREF1632_RS07205 or HMPREF1632_RS03090 or HMPREF1632_RS05305 or HMPREF1632_RS03080

8. L-alanyl-L-glutamate transport via ABC system
   L-alanyl-L-glutamate [extracellular] + ATP [cytoplasm] + H2O [cytoplasm] => ADP [cytoplasm] + L-alanyl-L-glutamate [cytoplasm] + H+ [cytoplasm] + phosphate [cytoplasm]
   Genes: HMPREF1632_RS06210 or HMPREF1632_RS03060 or HMPREF1632_RS00925 or HMPREF1632_RS03565 or HMPREF1632_RS03070 or HMPREF1632_RS07190 or HMPREF1632_RS03570 or HMPREF1632_RS03065 or HMPREF1632_RS06215 or HMPREF1632_RS07200 or HMPREF1632_RS03585 or HMPREF1632_RS00905 or HMPREF1632_RS06230 or HMPREF1632_RS03080 or HMPREF1632_RS00130 or HMPREF1632_RS07205 or HMPREF1632_RS05305 or HMPREF1632_RS03090

9. L-alanylglycine transport via ABC system
   L-alanylglycine [extracellular] + ATP [cytoplasm] + H2O [cytoplasm] => ADP [cytoplasm] + L-alanylglycine [cytoplasm] + H+ [cytoplasm] + phosphate [cytoplasm]
   Genes: HMPREF1632_RS06210 or HMPREF1632_RS03060 or HMPREF1632_RS00925 or HMPREF1632_RS03565 or HMPREF1632_RS03070 or HMPREF1632_RS07190 or HMPREF1632_RS07200 or HMPREF1632_RS06215 or HMPREF1632_RS03065 or HMPREF1632_RS03570 or HMPREF1632_RS00905 or HMPREF1632_RS03585 or HMPREF1632_RS06230 or HMPREF1632_RS03080 or HMPREF1632_RS07205 or HMPREF1632_RS00130 or HMPREF1632_RS03090 or HMPREF1632_RS05305

10. L-alanyl-L-histidine transport via ABC system
   L-alanyl-L-histidine [extracellular] + ATP [cytoplasm] + H2O [cytoplasm] => ADP [cytoplasm] + L-alanyl-L-histidine [cytoplasm] + H+ [cytoplasm] + phosphate [cytoplasm]
   Genes: HMPREF1632_RS03060 or HMPREF1632_RS06210 or HMPREF1632_RS03565 or HMPREF1632_RS00925 or HMPREF1632_RS03070 or HMPREF1632_RS07190 or HMPREF1632_RS03065 or HMPREF1632_RS07200 or HMPREF1632_RS06215 or HMPREF1632_RS03570 or HMPREF1632_RS06230 or HMPREF1632_RS03585 or HMPREF1632_RS00905 or HMPREF1632_RS05305 or HMPREF1632_RS03090 or HMPREF1632_RS07205 or HMPREF1632_RS00130 or HMPREF1632_RS03080

11. L-alanyl-L-leucine transport via ABC system
   L-alanyl-L-leucine [extracellular] + ATP [cytoplasm] + H2O [cytoplasm] => ADP [cytoplasm] + L-alanyl-L-leucine [cytoplasm] + H+ [cytoplasm] + phosphate [cytoplasm]
   Genes: HMPREF1632_RS00925 or HMPREF1632_RS03565 or HMPREF1632_RS06210 or HMPREF1632_RS03060 or HMPREF1632_RS03070 or HMPREF1632_RS07190 or HMPREF1632_RS03570 or HMPREF1632_RS03065 or HMPREF1632_RS07200 or HMPREF1632_RS06215 or HMPREF1632_RS00905 or HMPREF1632_RS03585 or HMPREF1632_RS06230 or HMPREF1632_RS00130 or HMPREF1632_RS07205 or HMPREF1632_RS05305 or HMPREF1632_RS03090 or HMPREF1632_RS03080

12. L-alanyl-L-threonine transport via ABC system
   L-alanyl-L-threonine [extracellular] + ATP [cytoplasm] + H2O [cytoplasm] => ADP [cytoplasm] + L-alanyl-L-threonine [cytoplasm] + H+ [cytoplasm] + phosphate [cytoplasm]
   Genes: HMPREF1632_RS03565 or HMPREF1632_RS00925 or HMPREF1632_RS03060 or HMPREF1632_RS06210 or HMPREF1632_RS03070 or HMPREF1632_RS07190 or HMPREF1632_RS03570 or HMPREF1632_RS03065 or HMPREF1632_RS07200 or HMPREF1632_RS06215 or HMPREF1632_RS00905 or HMPREF1632_RS03585 or HMPREF1632_RS06230 or HMPREF1632_RS03080 or HMPREF1632_RS07205 or HMPREF1632_RS00130 or HMPREF1632_RS03090 or HMPREF1632_RS05305

13. L-Alanine Reversible Transport via Proton Symport
   L-alanine [extracellular] + H+ [extracellular] <=> L-alanine [cytoplasm] + H+ [cytoplasm]

14. S-adenosyl-L-methionine transport in via proton symport
   S-Adenosyl-L-methionine [extracellular] + H+ [extracellular] => S-Adenosyl-L-methionine [cytoplasm] + H+ [cytoplasm]

15. L-arabinose transport via ABC system, EC 3.6.3.17
   L-arabinose [extracellular] + ATP [cytoplasm] + H2O [cytoplasm] => ADP [cytoplasm] + L-arabinose [cytoplasm] + H+ [cytoplasm] + phosphate [cytoplasm]
   Genes: HMPREF1632_RS01245

16. L arginine transport in via proton symport
   L-arginine [extracellular] + H+ [extracellular] => L-arginine [cytoplasm] + H+ [cytoplasm]

17. L-aspartate reversible transport via proton symport
   L-aspartate [extracellular] + H+ [extracellular] <=> L-aspartate [cytoplasm] + H+ [cytoplasm]

18. Biotin Reversible Transport via Proton Symport, EC 3.5.1.12
   Biotin [extracellular] + H+ [extracellular] <=> Biotin [cytoplasm] + H+ [cytoplasm]

19. Calcium transport via proton antiport, irreversible
   calcium(2+) [extracellular] + H+ [cytoplasm] => calcium(2+) [cytoplasm] + H+ [extracellular]

20. Cob(1)alamin transport via ABC system, EC 3.6.3.33
   ATP [cytoplasm] + Cob(I)alamin [extracellular] + H2O [cytoplasm] => ADP [cytoplasm] + Cob(I)alamin [cytoplasm] + H+ [cytoplasm] + phosphate [cytoplasm]
   Genes: HMPREF1632_RS03520

21. Cob(II)alamin transport via ABC system
   ATP [cytoplasm] + Cob(II)alamin [extracellular] + H2O [cytoplasm] => ADP [cytoplasm] + Cob(II)alamin [cytoplasm] + H+ [cytoplasm] + phosphate [cytoplasm]
   Genes: HMPREF1632_RS03520

22. cadmium transport out via ABC system, EC 3.6.3.3, 3.6.3.46
   ATP [cytoplasm] + Cadmium [cytoplasm] + H2O [cytoplasm] => ADP [cytoplasm] + Cadmium [extracellular] + H+ [cytoplasm] + phosphate [cytoplasm]
   Genes: HMPREF1632_RS01305 or HMPREF1632_RS05600 or HMPREF1632_RS00360 or HMPREF1632_RS06145

23. L-cysteinylglycine transport via ABC system
   ATP [cytoplasm] + L-cysteinylglycine [extracellular] + H2O [cytoplasm] => ADP [cytoplasm] + L-cysteinylglycine [cytoplasm] + H+ [cytoplasm] + phosphate [cytoplasm]
   Genes: HMPREF1632_RS00925 or HMPREF1632_RS03565 or HMPREF1632_RS06210 or HMPREF1632_RS03060 or HMPREF1632_RS03070 or HMPREF1632_RS07190 or HMPREF1632_RS07200 or HMPREF1632_RS06215 or HMPREF1632_RS03065 or HMPREF1632_RS03570 or HMPREF1632_RS00905 or HMPREF1632_RS03585 or HMPREF1632_RS06230 or HMPREF1632_RS05305 or HMPREF1632_RS03090 or HMPREF1632_RS07205 or HMPREF1632_RS00130 or HMPREF1632_RS03080

24. chorismate transport in/out via proton symport
   chorismate [extracellular] + H+ [extracellular] <=> chorismate [cytoplasm] + H+ [cytoplasm]

25. CO2 Transporter via Diffusion
   CO2 [extracellular] <=> CO2 [cytoplasm]

26. cobalt transport in/out via permease (no H+)
   Co2+ [cytoplasm] <=> Co2+ [extracellular]
   Genes: HMPREF1632_RS02955

27. chromate transport out via proton antiport
   chromate [cytoplasm] + H+ [extracellular] <=> chromate [extracellular] + H+ [cytoplasm]
   Genes: HMPREF1632_RS02535

28. deoxyadenosine transport in via proton symport reversible
   2-deoxyadenosine [extracellular] + H+ [extracellular] <=> 2-deoxyadenosine [cytoplasm] + H+ [cytoplasm]

29. M-diaminopimelic acid ABC transport
   meso-2,6-Diaminoheptanedioate [extracellular] + ATP [cytoplasm] + H2O [cytoplasm] => meso-2,6-Diaminoheptanedioate [cytoplasm] + ADP [cytoplasm] + H+ [cytoplasm] + phosphate [cytoplasm]

30. Deoxyribose transport via ABC system
   ATP [cytoplasm] + 2-deoxy-D-ribose [extracellular] + H2O [cytoplasm] => ADP [cytoplasm] + 2-deoxy-D-ribose [cytoplasm] + H+ [cytoplasm] + phosphate [cytoplasm]
   Genes: (HMPREF1632_RS05140 or HMPREF1632_RS05755) and HMPREF1632_RS03005

31. ethanol reversible transport via proton symport
   Ethanol [extracellular] + H+ [extracellular] <=> Ethanol [cytoplasm] + H+ [cytoplasm]

32. iron (III) transport via ABC system, EC 3.6.3.30
   ATP [cytoplasm] + Fe3+ [extracellular] + H2O [cytoplasm] => ADP [cytoplasm] + Fe3+ [cytoplasm] + H+ [cytoplasm] + phosphate [cytoplasm]

33. iron (III) dicitrate transport via ABC system
   ATP [cytoplasm] + 2 Citrate [extracellular] + Fe3+ [extracellular] + H2O [cytoplasm] => ADP [cytoplasm] + 2 Citrate [cytoplasm] + Fe3+ [cytoplasm] + H+ [cytoplasm] + phosphate [cytoplasm]
   Genes: HMPREF1632_RS03515

34. Folate Transport via Proton Symport
   Folate [extracellular] + H+ [extracellular] <=> Folate [cytoplasm] + H+ [cytoplasm]

35. formate transport via diffusion
   Formate [extracellular] <=> Formate [cytoplasm]

36. D-glucose transport via ABC system, EC 3.6.3.17
   ATP [cytoplasm] + D-glucose [extracellular] + H2O [cytoplasm] => ADP [cytoplasm] + D-glucose [cytoplasm] + H+ [cytoplasm] + phosphate [cytoplasm]
   Genes: HMPREF1632_RS01245

37. L-glutamine reversible transport via proton symport
   L-glutamine [extracellular] + H+ [extracellular] <=> L-glutamine [cytoplasm] + H+ [cytoplasm]

38. L-glutamate transport via proton symport, reversible
   L-glutamate [extracellular] + H+ [extracellular] <=> L-glutamate [cytoplasm] + H+ [cytoplasm]
   Genes: HMPREF1632_RS02840 or HMPREF1632_RS00950

39. Glycyl-L-asparagine transport via ABC system
   ATP [cytoplasm] + Glycyl-L-asparagine [extracellular] + H2O [cytoplasm] => ADP [cytoplasm] + Glycyl-L-asparagine [cytoplasm] + H+ [cytoplasm] + phosphate [cytoplasm]
   Genes: HMPREF1632_RS06210 or HMPREF1632_RS03060 or HMPREF1632_RS00925 or HMPREF1632_RS03565 or HMPREF1632_RS07190 or HMPREF1632_RS03070 or HMPREF1632_RS03570 or HMPREF1632_RS07200 or HMPREF1632_RS06215 or HMPREF1632_RS03065 or HMPREF1632_RS06230 or HMPREF1632_RS03585 or HMPREF1632_RS00905 or HMPREF1632_RS03080 or HMPREF1632_RS03090 or HMPREF1632_RS05305 or HMPREF1632_RS07205 or HMPREF1632_RS00130

40. Glycyl-L-aspartate transport via ABC system
   ATP [cytoplasm] + Glycyl-L-aspartate [extracellular] + H2O [cytoplasm] => ADP [cytoplasm] + Glycyl-L-aspartate [cytoplasm] + H+ [cytoplasm] + phosphate [cytoplasm]
   Genes: HMPREF1632_RS06210 or HMPREF1632_RS03060 or HMPREF1632_RS00925 or HMPREF1632_RS03565 or HMPREF1632_RS03070 or HMPREF1632_RS07190 or HMPREF1632_RS03570 or HMPREF1632_RS06215 or HMPREF1632_RS07200 or HMPREF1632_RS03065 or HMPREF1632_RS03585 or HMPREF1632_RS00905 or HMPREF1632_RS06230 or HMPREF1632_RS00130 or HMPREF1632_RS07205 or HMPREF1632_RS05305 or HMPREF1632_RS03090 or HMPREF1632_RS03080

41. Gly-Cys ABC transporter
   ATP [cytoplasm] + Gly-Cys [extracellular] + H2O [cytoplasm] => ADP [cytoplasm] + Gly-Cys [cytoplasm] + H+ [cytoplasm] + phosphate [cytoplasm]
   Genes: HMPREF1632_RS00925 or HMPREF1632_RS03565 or HMPREF1632_RS06210 or HMPREF1632_RS03060 or HMPREF1632_RS07190 or HMPREF1632_RS03070 or HMPREF1632_RS03570 or HMPREF1632_RS07200 or HMPREF1632_RS06215 or HMPREF1632_RS03065 or HMPREF1632_RS03585 or HMPREF1632_RS00905 or HMPREF1632_RS06230 or HMPREF1632_RS00130 or HMPREF1632_RS07205 or HMPREF1632_RS05305 or HMPREF1632_RS03090 or HMPREF1632_RS03080

42. Glycerol Transport via Channel
   Glycerol [cytoplasm] <=> Glycerol [extracellular]
   Genes: HMPREF1632_RS04035

43. Glycyl-L-glutamine transport via ABC system
   ATP [cytoplasm] + Glycyl-L-glutamine [extracellular] + H2O [cytoplasm] => ADP [cytoplasm] + Glycyl-L-glutamine [cytoplasm] + H+ [cytoplasm] + phosphate [cytoplasm]
   Genes: HMPREF1632_RS03060 or HMPREF1632_RS06210 or HMPREF1632_RS03565 or HMPREF1632_RS00925 or HMPREF1632_RS07190 or HMPREF1632_RS03070 or HMPREF1632_RS03065 or HMPREF1632_RS07200 or HMPREF1632_RS06215 or HMPREF1632_RS03570 or HMPREF1632_RS06230 or HMPREF1632_RS00905 or HMPREF1632_RS03585 or HMPREF1632_RS03080 or HMPREF1632_RS00130 or HMPREF1632_RS07205 or HMPREF1632_RS03090 or HMPREF1632_RS05305

44. Glycyl-L-glutamate transport via ABC system
   ATP [cytoplasm] + Glycyl-L-glutamate [extracellular] + H2O [cytoplasm] => ADP [cytoplasm] + Glycyl-L-glutamate [cytoplasm] + H+ [cytoplasm] + phosphate [cytoplasm]
   Genes: HMPREF1632_RS03565 or HMPREF1632_RS00925 or HMPREF1632_RS03060 or HMPREF1632_RS06210 or HMPREF1632_RS03070 or HMPREF1632_RS07190 or HMPREF1632_RS03065 or HMPREF1632_RS07200 or HMPREF1632_RS06215 or HMPREF1632_RS03570 or HMPREF1632_RS06230 or HMPREF1632_RS03585 or HMPREF1632_RS00905 or HMPREF1632_RS05305 or HMPREF1632_RS03090 or HMPREF1632_RS00130 or HMPREF1632_RS07205 or HMPREF1632_RS03080

45. Transport of Glycylleucine by the Apical Pept1 Amino Acid Transporters
   Glycylleucine [extracellular] + H+ [extracellular] => Glycylleucine [cytoplasm] + H+ [cytoplasm]
   Genes: HMPREF1632_RS06210 or HMPREF1632_RS03060 or HMPREF1632_RS00925 or HMPREF1632_RS03565 or HMPREF1632_RS03070 or HMPREF1632_RS07190 or HMPREF1632_RS03065 or HMPREF1632_RS06215 or HMPREF1632_RS07200 or HMPREF1632_RS03570 or HMPREF1632_RS03585 or HMPREF1632_RS00905 or HMPREF1632_RS06230 or HMPREF1632_RS00130 or HMPREF1632_RS07205 or HMPREF1632_RS05305 or HMPREF1632_RS03090 or HMPREF1632_RS03080

46. Glycyl-L-methionine transport via ABC system
   ATP [cytoplasm] + Glycyl-L-methionine [extracellular] + H2O [cytoplasm] => ADP [cytoplasm] + Glycyl-L-methionine [cytoplasm] + H+ [cytoplasm] + phosphate [cytoplasm]
   Genes: HMPREF1632_RS00925 or HMPREF1632_RS03565 or HMPREF1632_RS06210 or HMPREF1632_RS03060 or HMPREF1632_RS03070 or HMPREF1632_RS07190 or HMPREF1632_RS03570 or HMPREF1632_RS06215 or HMPREF1632_RS07200 or HMPREF1632_RS03065 or HMPREF1632_RS00905 or HMPREF1632_RS03585 or HMPREF1632_RS06230 or HMPREF1632_RS03080 or HMPREF1632_RS05305 or HMPREF1632_RS03090 or HMPREF1632_RS07205 or HMPREF1632_RS00130

47. Glycyl-L-phenylalanine transport via ABC system
   ATP [cytoplasm] + Glycylphenylalanine [extracellular] + H2O [cytoplasm] => ADP [cytoplasm] + Glycylphenylalanine [cytoplasm] + H+ [cytoplasm] + phosphate [cytoplasm]
   Genes: HMPREF1632_RS06210 or HMPREF1632_RS03060 or HMPREF1632_RS00925 or HMPREF1632_RS03565 or HMPREF1632_RS03070 or HMPREF1632_RS07190 or HMPREF1632_RS03570 or HMPREF1632_RS03065 or HMPREF1632_RS07200 or HMPREF1632_RS06215 or HMPREF1632_RS06230 or HMPREF1632_RS03585 or HMPREF1632_RS00905 or HMPREF1632_RS07205 or HMPREF1632_RS00130 or HMPREF1632_RS03090 or HMPREF1632_RS05305 or HMPREF1632_RS03080

48. Glycyl-L-proline transport via ABC system
   ATP [cytoplasm] + Glycylproline [extracellular] + H2O [cytoplasm] => ADP [cytoplasm] + Glycylproline [cytoplasm] + H+ [cytoplasm] + phosphate [cytoplasm]
   Genes: HMPREF1632_RS06210 or HMPREF1632_RS03060 or HMPREF1632_RS00925 or HMPREF1632_RS03565 or HMPREF1632_RS03070 or HMPREF1632_RS07190 or HMPREF1632_RS07200 or HMPREF1632_RS06215 or HMPREF1632_RS03065 or HMPREF1632_RS03570 or HMPREF1632_RS03585 or HMPREF1632_RS00905 or HMPREF1632_RS06230 or HMPREF1632_RS03090 or HMPREF1632_RS05305 or HMPREF1632_RS00130 or HMPREF1632_RS07205 or HMPREF1632_RS03080

49. Glycyl-L-tyrosine transport via ABC system
   ATP [cytoplasm] + Glycyl-L-tyrosine [extracellular] + H2O [cytoplasm] => ADP [cytoplasm] + Glycyl-L-tyrosine [cytoplasm] + H+ [cytoplasm] + phosphate [cytoplasm]
   Genes: HMPREF1632_RS00925 or HMPREF1632_RS03565 or HMPREF1632_RS06210 or HMPREF1632_RS03060 or HMPREF1632_RS07190 or HMPREF1632_RS03070 or HMPREF1632_RS03570 or HMPREF1632_RS03065 or HMPREF1632_RS06215 or HMPREF1632_RS07200 or HMPREF1632_RS03585 or HMPREF1632_RS00905 or HMPREF1632_RS06230 or HMPREF1632_RS03080 or HMPREF1632_RS03090 or HMPREF1632_RS05305 or HMPREF1632_RS00130 or HMPREF1632_RS07205

50. H2O Transport via Diffusion
   H2O [extracellular] <=> H2O [cytoplasm]

51. Heme transport via ABC system, EC 3.6.3.41
   ATP [cytoplasm] + H2O [cytoplasm] + Protoheme [extracellular] => ADP [cytoplasm] + H+ [cytoplasm] + Protoheme [cytoplasm] + phosphate [cytoplasm]

52. Mercury (Hg+2) ABC transporter
   ATP [cytoplasm] + H2O [cytoplasm] + Hg2+ [cytoplasm] => ADP [cytoplasm] + H+ [cytoplasm] + Hg2+ [extracellular] + phosphate [cytoplasm]
   Genes: HMPREF1632_RS01305 or HMPREF1632_RS00360 or HMPREF1632_RS06145 or HMPREF1632_RS05600

53. L-histidine reversible transport via proton symport
   H+ [extracellular] + L-histidine [extracellular] <=> H+ [cytoplasm] + L-histidine [cytoplasm]

54. Hypoxanthine transport irreversible
   Hypoxanthine [extracellular] => Hypoxanthine [cytoplasm]
   Genes: HMPREF1632_RS01515

55. L-isoleucine transport via ABC system
   ATP [cytoplasm] + H2O [cytoplasm] + L-isoleucine [extracellular] => ADP [cytoplasm] + H+ [cytoplasm] + L-isoleucine [cytoplasm] + phosphate [cytoplasm]
   Genes: HMPREF1632_RS03830 or HMPREF1632_RS03850 or HMPREF1632_RS03840 or HMPREF1632_RS03835 or HMPREF1632_RS03845

56. L-isoleucine reversible transport via proton symport
   H+ [extracellular] + L-isoleucine [extracellular] <=> H+ [cytoplasm] + L-isoleucine [cytoplasm]
   Genes: HMPREF1632_RS03330 or HMPREF1632_RS03340 or HMPREF1632_RS07165

57. Indole transport via proton symport, reversible
   H+ [extracellular] + Indole [extracellular] <=> H+ [cytoplasm] + Indole [cytoplasm]

58. L-leucine transport via ABC system
   ATP [cytoplasm] + H2O [cytoplasm] + L-leucine [extracellular] => ADP [cytoplasm] + H+ [cytoplasm] + L-leucine [cytoplasm] + phosphate [cytoplasm]
   Genes: HMPREF1632_RS03830 or HMPREF1632_RS03850 or HMPREF1632_RS03840 or HMPREF1632_RS03835 or HMPREF1632_RS03845

59. L-leucine reversible transport via proton symport
   H+ [extracellular] + L-leucine [extracellular] <=> H+ [cytoplasm] + L-leucine [cytoplasm]
   Genes: HMPREF1632_RS03340 or HMPREF1632_RS03330 or HMPREF1632_RS07165

60. L-lysine transport out via proton antiport reversible
   H+ [extracellular] + L-lysine [cytoplasm] <=> H+ [cytoplasm] + L-lysine [extracellular]

61. maltohexaose transport via ABC system
   ATP [cytoplasm] + H2O [cytoplasm] + Maltohexaose [extracellular] => ADP [cytoplasm] + H+ [cytoplasm] + Maltohexaose [cytoplasm] + phosphate [cytoplasm]
   Genes: HMPREF1632_RS05460 or HMPREF1632_RS05455 or HMPREF1632_RS05465

62. Maltotriose transport via ABC system, EC 3.6.3
   ATP [cytoplasm] + H2O [cytoplasm] + maltotriose [extracellular] => ADP [cytoplasm] + H+ [cytoplasm] + maltotriose [cytoplasm] + phosphate [cytoplasm]
   Genes: HMPREF1632_RS05465 and HMPREF1632_RS05455 and HMPREF1632_RS05460

63. maltose transport via ABC system, EC 3.6.3.19
   ATP [cytoplasm] + H2O [cytoplasm] + Maltose [extracellular] => ADP [cytoplasm] + H+ [cytoplasm] + Maltose [cytoplasm] + phosphate [cytoplasm]
   Genes: HMPREF1632_RS01245 or (HMPREF1632_RS05465 and HMPREF1632_RS05460 and HMPREF1632_RS05455)

64. L-methionyl-L-alanine transport via ABC system
   ATP [cytoplasm] + H2O [cytoplasm] + L-methionyl-L-alanine [extracellular] => ADP [cytoplasm] + H+ [cytoplasm] + L-methionyl-L-alanine [cytoplasm] + phosphate [cytoplasm]
   Genes: HMPREF1632_RS06210 or HMPREF1632_RS03060 or HMPREF1632_RS00925 or HMPREF1632_RS03565 or HMPREF1632_RS07190 or HMPREF1632_RS03070 or HMPREF1632_RS07200 or HMPREF1632_RS06215 or HMPREF1632_RS03065 or HMPREF1632_RS03570 or HMPREF1632_RS06230 or HMPREF1632_RS03585 or HMPREF1632_RS00905 or HMPREF1632_RS03080 or HMPREF1632_RS03090 or HMPREF1632_RS05305 or HMPREF1632_RS00130 or HMPREF1632_RS07205

65. D-methionine transport via ABC system
   ATP [cytoplasm] + H2O [cytoplasm] + D-Methionine [extracellular] => ADP [cytoplasm] + H+ [cytoplasm] + D-Methionine [cytoplasm] + phosphate [cytoplasm]
   Genes: HMPREF1632_RS07150 and HMPREF1632_RS07155

66. L-methionine S-oxide transport via ABC system
   ATP [cytoplasm] + H2O [cytoplasm] + L-Methionine Sulfoxide [extracellular] => ADP [cytoplasm] + H+ [cytoplasm] + L-Methionine Sulfoxide [cytoplasm] + phosphate [cytoplasm]
   Genes: HMPREF1632_RS07150 and HMPREF1632_RS07155

67. L-methionine R-oxide transport via ABC system
   ATP [cytoplasm] + H2O [cytoplasm] + L-methionine-R-sulfoxide [extracellular] => ADP [cytoplasm] + H+ [cytoplasm] + L-methionine-R-sulfoxide [cytoplasm] + phosphate [cytoplasm]
   Genes: HMPREF1632_RS07155 and HMPREF1632_RS07150

68. L-methionine transport via ABC system
   ATP [cytoplasm] + H2O [cytoplasm] + L-methionine [extracellular] => ADP [cytoplasm] + H+ [cytoplasm] + L-methionine [cytoplasm] + phosphate [cytoplasm]
   Genes: HMPREF1632_RS07150 and HMPREF1632_RS07155

69. manganese transport in via proton symport
   H+ [extracellular] + Mn2+ [extracellular] => H+ [cytoplasm] + Mn2+ [cytoplasm]

70. Uptake of Nicotinic Acid
   Nicotinate [extracellular] => Nicotinate [cytoplasm]

71. Sodium Proton Antiporter (H:Na Is 1:1)
   H+ [extracellular] + Sodium [cytoplasm] <=> H+ [cytoplasm] + Sodium [extracellular]
   Genes: HMPREF1632_RS05095

72. Transport of Ammonium ion, EC 3.2.1.18
   Ammonium [extracellular] <=> Ammonium [cytoplasm]

73. O2 transport in via diffusion
   O2 [extracellular] => O2 [cytoplasm]

74. Octadecanoate transport via proton symport
   H+ [extracellular] + octadecanoate (n-C18:0) [extracellular] => H+ [cytoplasm] + octadecanoate (n-C18:0) [cytoplasm]

75. Lead (Pb+2) ABC transporter
   ATP [cytoplasm] + H2O [cytoplasm] + Lead [cytoplasm] => ADP [cytoplasm] + H+ [cytoplasm] + Lead [extracellular] + phosphate [cytoplasm]
   Genes: HMPREF1632_RS01305 or HMPREF1632_RS05600 or HMPREF1632_RS00360 or HMPREF1632_RS06145

76. L-phenylalanine reversible transport via proton symport
   H+ [extracellular] + L-phenylalanine [extracellular] <=> H+ [cytoplasm] + L-phenylalanine [cytoplasm]

77. phosphate transport via ABC system, EC 3.6.3.27
   ATP [cytoplasm] + H2O [cytoplasm] + phosphate [extracellular] => ADP [cytoplasm] + H+ [cytoplasm] + 2 phosphate [cytoplasm]
   Genes: HMPREF1632_RS00240 and HMPREF1632_RS00250 and HMPREF1632_RS00245 and HMPREF1632_RS00255

78. Transport of Orthophosphate, EC 3.2.1.18
   H+ [extracellular] + phosphate [extracellular] <=> H+ [cytoplasm] + phosphate [cytoplasm]
   Genes: HMPREF1632_RS02155

79. Pantothenate transport via ECF transporter
   ATP [cytoplasm] + H2O [cytoplasm] + (R)-Pantothenate [extracellular] => ADP [cytoplasm] + H+ [cytoplasm] + phosphate [cytoplasm] + (R)-Pantothenate [cytoplasm]

80. Diphosphate export via proton symport
   H+ [cytoplasm] + Diphosphate [cytoplasm] => H+ [extracellular] + Diphosphate [extracellular]
   Genes: HMPREF1632_RS02155

81. L-Proline Reversible Transport via Proton Symport
   H+ [extracellular] + L-proline [extracellular] <=> H+ [cytoplasm] + L-proline [cytoplasm]

82. Putrescine-ABC transport, EC 3.6.3.31
   ATP [cytoplasm] + H2O [cytoplasm] + Putrescine [extracellular] => ADP [cytoplasm] + H+ [cytoplasm] + phosphate [cytoplasm] + Putrescine [cytoplasm]
   Genes: HMPREF1632_RS05035

83. riboflavin transport in via proton symport reversible
   H+ [extracellular] + Riboflavin [extracellular] <=> H+ [cytoplasm] + Riboflavin [cytoplasm]
   Genes: HMPREF1632_RS01695

84. L-serine reversible transport via proton symport
   H+ [extracellular] + L-serine [extracellular] <=> H+ [cytoplasm] + L-serine [cytoplasm]

85. Siroheme transport via ABC system
   ATP [cytoplasm] + H2O [cytoplasm] + Siroheme [extracellular] => ADP [cytoplasm] + H+ [cytoplasm] + phosphate [cytoplasm] + Siroheme [cytoplasm]

86. sulfate transport in via proton symport
   H+ [extracellular] + sulfate [extracellular] <=> H+ [cytoplasm] + sulfate [cytoplasm]

87. Succinate transport via diffusion
   Succinate [cytoplasm] <=> Succinate [extracellular]

88. taurine transport via ABC system, EC 3.6.3.36
   ATP [cytoplasm] + H2O [cytoplasm] + Taurine [extracellular] => ADP [cytoplasm] + H+ [cytoplasm] + phosphate [cytoplasm] + Taurine [cytoplasm]
   Genes: HMPREF1632_RS01445 or HMPREF1632_RS01440

89. thiamine transport via ABC system
   ATP [cytoplasm] + H2O [cytoplasm] + Thiamin [extracellular] => ADP [cytoplasm] + H+ [cytoplasm] + phosphate [cytoplasm] + Thiamin [cytoplasm]
   Genes: HMPREF1632_RS04745

90. L-threonine reversible transport via proton symport
   H+ [extracellular] + L-threonine [extracellular] <=> H+ [cytoplasm] + L-threonine [cytoplasm]

91. L-tryptophan reversible transport via proton symport
   H+ [extracellular] + L-tryptophan [extracellular] <=> H+ [cytoplasm] + L-tryptophan [cytoplasm]

92. L-tyrosine reversible transport via proton symport
   H+ [extracellular] + L-tyrosine [extracellular] <=> H+ [cytoplasm] + L-tyrosine [cytoplasm]

93. uracil transport in via proton symport
   H+ [extracellular] + uracil [extracellular] => H+ [cytoplasm] + uracil [cytoplasm]
   Genes: HMPREF1632_RS03345 or HMPREF1632_RS03590

94. L-valine transport via ABC system
   ATP [cytoplasm] + H2O [cytoplasm] + L-valine [extracellular] => ADP [cytoplasm] + H+ [cytoplasm] + phosphate [cytoplasm] + L-valine [cytoplasm]
   Genes: HMPREF1632_RS03830 or HMPREF1632_RS03850 or HMPREF1632_RS03840 or HMPREF1632_RS03835 or HMPREF1632_RS03845

95. L-valine reversible transport via proton symport
   H+ [extracellular] + L-valine [extracellular] <=> H+ [cytoplasm] + L-valine [cytoplasm]
   Genes: HMPREF1632_RS03330 or HMPREF1632_RS03340 or HMPREF1632_RS07165

96. xanthine transport in via proton symport
   H+ [extracellular] + Xanthine [extracellular] => H+ [cytoplasm] + Xanthine [cytoplasm]
   Genes: HMPREF1632_RS03590

97. zinc transport via ABC system, EC 3.6.3.5
   ATP [cytoplasm] + H2O [cytoplasm] + Zinc [extracellular] => ADP [cytoplasm] + H+ [cytoplasm] + phosphate [cytoplasm] + Zinc [cytoplasm]
   Genes: HMPREF1632_RS06650

98. Major Facilitator (Mfs) Tcdb:2.A.18.6.3
   L-glutamate [extracellular] + Sodium [extracellular] => L-glutamate [cytoplasm] + Sodium [cytoplasm]
   Genes: HMPREF1632_RS02840 or HMPREF1632_RS00950

99. Major Facilitator(MFS) TCDB:2.A.1.14.6
   Chloride [extracellular] <=> Chloride [cytoplasm]

100. Copper transport via ABC system, EC 3.6.3.4
   ATP [cytoplasm] + Cu2+ [extracellular] + H2O [cytoplasm] => ADP [cytoplasm] + Cu2+ [cytoplasm] + H+ [cytoplasm] + phosphate [cytoplasm]
   Genes: HMPREF1632_RS06145 or HMPREF1632_RS00360 or HMPREF1632_RS05600 or HMPREF1632_RS01305

101. Copper export via ATPase, EC 3.6.3, 3.6.3.4
   ATP [cytoplasm] + Cu2+ [cytoplasm] + H2O [cytoplasm] => ADP [cytoplasm] + Cu2+ [extracellular] + H+ [cytoplasm] + phosphate [cytoplasm]
   Genes: HMPREF1632_RS06145 or HMPREF1632_RS00360 or HMPREF1632_RS05600 or HMPREF1632_RS01305

102. potassium transport via uniport reversible (facilitated diffusion)
   potassium [extracellular] <=> potassium [cytoplasm]

103. potassium proton antiporter irreversible
   H+ [extracellular] + potassium [cytoplasm] => H+ [cytoplasm] + potassium [extracellular]
   Genes: HMPREF1632_RS03245 or HMPREF1632_RS01525 or HMPREF1632_RS01530 or HMPREF1632_RS03240

104. magnesium transport via ABC system, EC 3.6.3.2
   ATP [cytoplasm] + H2O [cytoplasm] + magnesium [extracellular] => ADP [cytoplasm] + H+ [cytoplasm] + magnesium [cytoplasm] + phosphate [cytoplasm]

105. magnesium transport in/out via permease (no H+)
   magnesium [cytoplasm] <=> magnesium [extracellular]
   Genes: HMPREF1632_RS02955

106. D-ribose transport out via ABC system
   ATP [cytoplasm] + H2O [cytoplasm] + D-ribose [cytoplasm] => ADP [cytoplasm] + H+ [cytoplasm] + phosphate [cytoplasm] + D-ribose [extracellular]
   Genes: HMPREF1632_RS03005 and (HMPREF1632_RS05755 or HMPREF1632_RS05140)

107. D-ribose transport via ABC system, EC 3.6.3.17
   ATP [cytoplasm] + H2O [cytoplasm] + D-ribose [extracellular] => ADP [cytoplasm] + H+ [cytoplasm] + phosphate [cytoplasm] + D-ribose [cytoplasm]
   Genes: HMPREF1632_RS03005 and (HMPREF1632_RS05755 or HMPREF1632_RS05140)

108. spermidine transport via ABC system, EC 3.6.3.31
   ATP [cytoplasm] + H2O [cytoplasm] + Spermidine [extracellular] => ADP [cytoplasm] + H+ [cytoplasm] + phosphate [cytoplasm] + Spermidine [cytoplasm]
   Genes: HMPREF1632_RS05035

109. spermidine transport out via proton antiport
   H+ [extracellular] + Spermidine [cytoplasm] => H+ [cytoplasm] + Spermidine [extracellular]

Subsystem: Transport, extracellular